Type III secretion system in Tepiditoga spiralis sy52

Genome GCF_014701195.1 (Thermotogota); 3 of 37 orthologous groups present.

- MltE, Lytic murein transglycosylase or regulatory protein (may contain LysM/invasin domain), includes type III secretion system proteins IagB/IpgF/YsaH (COG0741): IGS63_RS04655 (WP_190615837.1, 200 aa), IGS63_RS07225 (WP_190613709.1, 327 aa), IGS63_RS11250 (WP_190614936.1, 344 aa)
- SctN, Flagellar biosynthesis/Type III secretion system ATPase FliI/YscN/InvC/EscN, SctN family (COG1157): IGS63_RS07245 (WP_190613717.1, 443 aa)
- SctQ, Flagellar biosynthesis/Type III secretion system protein FliN/YscQ/SpaO/HrcQ, SctQ family (COG1886): IGS63_RS11620 (WP_190615005.1, 386 aa)
Not found in this genome: FlgN (COG3418), LcrH (COG6021), LcrQ (COG6030), SctA (COG6009), SctB (COG6010), SctD (COG6011), SctE (COG5613), SctF (COG6012), SctG (COG3126), SctI (COG6013), SctJ (COG4669), SctK (COG6014), SctL (COG1317), SctO (COG6015), SctP (COG6016), SctR (COG4790), SctS (COG4794), SctT (COG4791), SctU (COG4792), SctV (COG4789), SctW (COG6017), SycN (COG6023), TyeA (COG6024), YlqH (COG2257), YopE (COG6025), YopH (COG5599), YopM (COG4886), YopP (COG6026), YopR (COG6028), YopT (COG6029), YscB (COG6020), YscE (COG6019), YscG (COG6018), YscX (COG6022)
